Organism: Luteipulveratus halotolerans. Proteins placed by automatic annotation (unreviewed entries).

Sub-pathway: L-homocysteine from S-adenosyl-L-homocysteine
Step 1 of 1: adenosylhomocysteinase (EC 3.13.2.1). Genes: ahcY (VV01_12170, A0A0L6CJ14)
  S-adenosyl-L-homocysteine + H2O = L-homocysteine + adenosine [RHEA:21708]

Pathway: L-homocysteine biosynthesis (amino-acid biosynthesis) in Luteipulveratus halotolerans.
